# Phosphotransferase system (PTS) - Oceanobacillus jeddahense
KEGG pathway ojd02060
Organism: Oceanobacillus jeddahense (Prokaryotes > Bacteria > Bacilli > Oceanobacillus)
The steps and any description are KEGG's general ones. This genome's genes are matched to them by orthology.
Only part of this genome's gene assignments is listed here.
Class: Environmental Information Processing > Membrane transport

The phosphoenolpyruvate (PEP)-dependent phosphotransferase system (PTS) is a major mechanism used by bacteria for uptake of carbohydrates, particularly hexoses, hexitols, and disaccharides, where the source of energy is from PEP. The PTS consists of two general components, enzyme I (EI) and histidine phosphocarrier protein (HPr), and of membrane-bound sugar specific permeases (enzymes II). Each enzyme II (EII) complex consists of one or two hydrophobic integral membrane domains (domains C and D) and two hydrophilic domains (domains A and B). EII complexes may exist as distinct proteins or as a single multidomain protein. The PTS catalyzes the uptake of carbohydrates and their conversion into their respective phosphoesters during transport. There are four successive phosphoryl transfers in the PTS. Initial autophosphorylation of EI, using PEP as a substrate, is followed by transfer of the phosphoryl group from EI to HPr. EIIA catalyzes the self-phosphoryl transfer from HPr after which the phosphoryl group is transferred to histidine or cysteine residues of EIIB. The sugar is transported through the membrane-bound EIIC and is phosphorylated by the appropriate sugar-specific EIIB.

[Interactions and regulation (reference wiring, genes placed by orthology)]
* ptsP activates NP439_17985 [ptsH] by phosphorylation.
* NP439_17985 [ptsH] activates NP439_02770 [crr]/NP439_20705 [crr], nagE, the complex of NP439_20715 [malX] + NP439_02770 [crr]/NP439_20705 [crr], NP439_03235 [scrA]/NP439_03300 [scrA], NP439_02960 [bglF], the complex of treP + NP439_02770 [crr]/NP439_20705 [crr], the complex of celB group (celB, NP439_01300 [celB], NP439_03060 [celB], NP439_03485 [celB], NP439_13490 [celB], NP439_20405 [celB]) + NP439_03010 [celA] group (NP439_03010 [celA], NP439_03065 [celA], NP439_03495 [celA], NP439_13510 [celA], NP439_20415 [celA], NP439_20440 [celA]) + NP439_01305 [celC] group (NP439_01305 [celC], NP439_02995 [celC], NP439_03070 [celC], NP439_03490 [celC], NP439_13485 [celC], NP439_20410 [celC], NP439_20435 [celC]), NP439_17675 [cmtB] group (NP439_17675 [cmtB], NP439_19460 [cmtB], NP439_20330 [cmtB], NP439_23725 [cmtB], NP439_17680 [mtlA], NP439_19470 [mtlA], NP439_20335 [mtlA], NP439_23705 [mtlA], NP439_23730 [mtlA]), NP439_21040 [manY], the complex of NP439_24000 [sorM] + NP439_24005 [sorA] + NP439_24010 [sorB], the complex of agaV + NP439_03560 [agaE] + agaW, the complex of NP439_10545 [srlE]/NP439_17135 [srlE]/NP439_23145 [srlE] + NP439_23140 [srlB] + NP439_10540 [srlA]/NP439_17140 [srlA]/NP439_23150 [srlA], the complex of NP439_00940 [gatB]/NP439_23770 [gatB] + NP439_00925 [gatC]/NP439_20495 [gatC]/NP439_23765 [gatC], the complex of NP439_03870 [ulaA]/NP439_20565 [ulaA] + NP439_20575 [ulaC] + NP439_03875 [ulaB]/NP439_20570 [ulaB], the complex of NP439_23220 [dgaB] + NP439_23215 [dgaA] + NP439_23230 [dgaD] + NP439_23225 [dgaC] and the complex of NP439_07325 [gatB] + NP439_07330 [gatC] + NP439_07320 [gatA] by phosphorylation.
* NP439_02770 [crr]/NP439_20705 [crr] is linked to D-Glucose 6-phosphate (relation type not given).
* NP439_21040 [manY] is linked to D-Mannose 6-phosphate (relation type not given).
* nagE is linked to N-Acetyl-D-glucosamine 6-phosphate (relation type not given).
* The complex of NP439_20715 [malX] + NP439_02770 [crr]/NP439_20705 [crr] is linked to Maltose 6'-phosphate/D-Glucose 6-phosphate (relation type not given).
* The complex of NP439_24000 [sorM] + NP439_24005 [sorA] + NP439_24010 [sorB] is linked to Sorbose 1-phosphate (relation type not given).
* NP439_02960 [bglF] is linked to Arbutin 6-phosphate/Salicin 6-phosphate (relation type not given).
* NP439_03235 [scrA]/NP439_03300 [scrA] is linked to Sucrose 6-phosphate (relation type not given).
* NP439_02770 [crr]/NP439_20705 [crr] is linked to Arbutin 6-phosphate/Salicin 6-phosphate/6-Phospho-beta-D-glucosyl-(1,4)-D-glucose (relation type not given).
* The complex of agaV + NP439_03560 [agaE] + agaW is linked to N-Acetyl-D-galactosamine 6-phosphate (relation type not given).
* NP439_02770 [crr]/NP439_20705 [crr] is linked to N-Acetylmuramic acid 6-phosphate (relation type not given).
* The complex of treP + NP439_02770 [crr]/NP439_20705 [crr] is linked to alpha,alpha'-Trehalose 6-phosphate (relation type not given).
* The complex of NP439_23220 [dgaB] + NP439_23215 [dgaA] + NP439_23230 [dgaD] + NP439_23225 [dgaC] is linked to D-Glucosaminate-6-phosphate (relation type not given).
* The complex of NP439_00940 [gatB]/NP439_23770 [gatB] + NP439_00925 [gatC]/NP439_20495 [gatC]/NP439_23765 [gatC] is linked to Galactitol 1-phosphate (relation type not given).
* The complex of NP439_10545 [srlE]/NP439_17135 [srlE]/NP439_23145 [srlE] + NP439_23140 [srlB] + NP439_10540 [srlA]/NP439_17140 [srlA]/NP439_23150 [srlA] is linked to Sorbitol 6-phosphate (relation type not given).
* NP439_17675 [cmtB] group is linked to D-Mannitol 1-phosphate (relation type not given).
* The complex of NP439_07325 [gatB] + NP439_07330 [gatC] + NP439_07320 [gatA] is linked to D-Galactose 6-phosphate (relation type not given).
* The complex of NP439_03870 [ulaA]/NP439_20565 [ulaA] + NP439_20575 [ulaC] + NP439_03875 [ulaB]/NP439_20570 [ulaB] is linked to L-Ascorbate 6-phosphate (relation type not given).
* The complex of celB group + NP439_03010 [celA] group + NP439_01305 [celC] group is linked to N,N'-Diacetylchitobiose 6'-phosphate/6-Phospho-beta-D-glucosyl-(1,4)-D-glucose (relation type not given).
* NP439_17985 [ptsH] activates NP439_08455 [fruA]/NP439_20120 [fruA] by phosphorylation.
* D-Glucose is linked to NP439_02770 [crr]/NP439_20705 [crr] (relation type not given).
* D-Mannose is linked to NP439_21040 [manY] (relation type not given).
* pfkB is linked to beta-D-Fructose 1,6-bisphosphate (relation type not given).
* N-Acetyl-D-glucosamine is linked to nagE (relation type not given).
* Maltose/D-Glucose is linked to the complex of NP439_20715 [malX] + NP439_02770 [crr]/NP439_20705 [crr] (relation type not given).
* Sorbose is linked to the complex of NP439_24000 [sorM] + NP439_24005 [sorA] + NP439_24010 [sorB] (relation type not given).
* Sucrose is linked to NP439_03235 [scrA]/NP439_03300 [scrA] (relation type not given).
* Arbutin/Salicin is linked to NP439_02960 [bglF] (relation type not given).
* Arbutin/Salicin/Cellobiose is linked to NP439_02770 [crr]/NP439_20705 [crr] (relation type not given).
* N-Acetyl-D-galactosamine is linked to the complex of agaV + NP439_03560 [agaE] + agaW (relation type not given).
* Nitrogen is linked to NP439_20125 [ptsN] (relation type not given).
* alpha,alpha-Trehalose is linked to the complex of treP + NP439_02770 [crr]/NP439_20705 [crr] (relation type not given).
* N-Acetylmuramate is linked to NP439_02770 [crr]/NP439_20705 [crr] (relation type not given).
* D-Sorbitol is linked to the complex of NP439_10545 [srlE]/NP439_17135 [srlE]/NP439_23145 [srlE] + NP439_23140 [srlB] + NP439_10540 [srlA]/NP439_17140 [srlA]/NP439_23150 [srlA] (relation type not given).
* Galactitol is linked to the complex of NP439_00940 [gatB]/NP439_23770 [gatB] + NP439_00925 [gatC]/NP439_20495 [gatC]/NP439_23765 [gatC] (relation type not given).
* 2-Amino-2-deoxy-D-gluconate is linked to the complex of NP439_23220 [dgaB] + NP439_23215 [dgaA] + NP439_23230 [dgaD] + NP439_23225 [dgaC] (relation type not given).
* Mannitol is linked to NP439_17675 [cmtB] group (relation type not given).
* Ascorbate is linked to the complex of NP439_03870 [ulaA]/NP439_20565 [ulaA] + NP439_20575 [ulaC] + NP439_03875 [ulaB]/NP439_20570 [ulaB] (relation type not given).
* D-Galactose is linked to the complex of NP439_07325 [gatB] + NP439_07330 [gatC] + NP439_07320 [gatA] (relation type not given).
* Cellobiose/Chitobiose is linked to the complex of celB group + NP439_03010 [celA] group + NP439_01305 [celC] group (relation type not given).

[Genes]
* pfkB (NP439_08460): 1-phosphofructokinase [K00882; EC 2.7.1.56]
* agaV (NP439_03550): PTS N-acetylgalactosamine transporter subunit IIB [K02745; EC 2.7.1.-]
* agaW (NP439_03555): PTS N-acetylgalactosamine transporter subunit IIC [K02746]
* NP439_03560: PTS system mannose/fructose/sorbose family transporter subunit IID [K02747]
* NP439_23940: alpha-glucoside-specific PTS transporter subunit IIBC [K02750; EC 2.7.1.208, 2.7.1.-]
* NP439_02960: PTS transporter subunit EIIC [K02757; EC 2.7.1.-]
* NP439_01305: PTS lactose\/cellobiose transporter subunit IIA [K02759; EC 2.7.1.196, 2.7.1.205]
* NP439_02995: PTS lactose\/cellobiose transporter subunit IIA [K02759; EC 2.7.1.196, 2.7.1.205]
* NP439_03070: PTS lactose\/cellobiose transporter subunit IIA [K02759; EC 2.7.1.196, 2.7.1.205]
* NP439_03490: PTS lactose\/cellobiose transporter subunit IIA [K02759; EC 2.7.1.196, 2.7.1.205]
* NP439_13485: PTS lactose\/cellobiose transporter subunit IIA [K02759; EC 2.7.1.196, 2.7.1.205]
* NP439_20410: PTS lactose\/cellobiose transporter subunit IIA [K02759; EC 2.7.1.196, 2.7.1.205]
* NP439_20435: PTS lactose\/cellobiose transporter subunit IIA [K02759; EC 2.7.1.196, 2.7.1.205]
* NP439_03010: PTS sugar transporter subunit IIB [K02760; EC 2.7.1.196, 2.7.1.205]
* NP439_03065: PTS sugar transporter subunit IIB [K02760; EC 2.7.1.196, 2.7.1.205]
* NP439_03495: PTS sugar transporter subunit IIB [K02760; EC 2.7.1.196, 2.7.1.205]
* NP439_13510: PTS sugar transporter subunit IIB [K02760; EC 2.7.1.196, 2.7.1.205]
* NP439_20415: PTS sugar transporter subunit IIB [K02760; EC 2.7.1.196, 2.7.1.205]
* NP439_20440: PTS sugar transporter subunit IIB [K02760; EC 2.7.1.196, 2.7.1.205]
* NP439_01300: PTS transporter subunit EIIC [K02761]
* celB (NP439_03005): PTS cellobiose transporter subunit IIC [K02761]
* NP439_03060: PTS sugar transporter subunit IIC [K02761]
* NP439_03485: PTS sugar transporter subunit IIC [K02761]
* NP439_13490: PTS transporter subunit EIIC [K02761]
* NP439_20405: PTS sugar transporter subunit IIC [K02761]
* NP439_08455: fructose-specific PTS transporter subunit EIIC [K02770; EC 2.7.1.202]
* NP439_20120: fructose-specific PTS transporter subunit EIIC [K02770; EC 2.7.1.202]
* NP439_00940: PTS sugar transporter subunit IIB [K02774; EC 2.7.1.200]
* NP439_23770: PTS sugar transporter subunit IIB [K02774; EC 2.7.1.200]
* NP439_00925: PTS galactitol transporter subunit IIC [K02775]
* NP439_20495: PTS galactitol transporter subunit IIC [K02775]
* NP439_23765: PTS galactitol transporter subunit IIC [K02775]
* NP439_02770: PTS glucose transporter subunit IIA [K02777; EC 2.7.1.-]
* NP439_20705: PTS glucose transporter subunit IIA [K02777; EC 2.7.1.-]
* NP439_23140: PTS glucitol\/sorbitol transporter subunit IIA [K02781; EC 2.7.1.198]
* NP439_10545: PTS glucitol\/sorbitol transporter subunit IIB [K02782; EC 2.7.1.198]
* NP439_17135: PTS glucitol\/sorbitol transporter subunit IIB [K02782; EC 2.7.1.198]
* NP439_23145: PTS glucitol\/sorbitol transporter subunit IIB [K02782; EC 2.7.1.198]
* NP439_10540: PTS glucitol/sorbitol transporter subunit IIC [K02783]
* NP439_17140: PTS glucitol/sorbitol transporter subunit IIC [K02783]
* NP439_23150: PTS glucitol/sorbitol transporter subunit IIC [K02783]
* NP439_17985: phosphocarrier protein HPr [K02784]
* NP439_20715: PTS transporter subunit EIIC [K02791; EC 2.7.1.199, 2.7.1.208]
* NP439_21040: PTS sugar transporter subunit IIC [K02795]
* NP439_17675: PTS sugar transporter subunit IIA [K02798; EC 2.7.1.197]
* NP439_19460: PTS sugar transporter subunit IIA [K02798; EC 2.7.1.197]
* NP439_20330: PTS sugar transporter subunit IIA [K02798; EC 2.7.1.197]
* NP439_23725: PTS sugar transporter subunit IIA [K02798; EC 2.7.1.197]
* NP439_17680: PTS mannitol transporter subunit IICB [K02800; EC 2.7.1.197]
* NP439_19470: PTS mannitol transporter subunit IICB [K02800; EC 2.7.1.197]
* NP439_20335: PTS mannitol transporter subunit IICB [K02800; EC 2.7.1.197]
* NP439_23705: PTS mannitol transporter subunit IICB [K02800; EC 2.7.1.197]
* NP439_23730: PTS mannitol transporter subunit IICB [K02800; EC 2.7.1.197]
* nagE (NP439_05575): N-acetylglucosamine-specific PTS transporter subunit IIBC [K02804; EC 2.7.1.193]
* NP439_20125: PTS sugar transporter subunit IIA [K02806; EC 2.7.1.-]
* NP439_03235: sucrose-specific PTS transporter subunit IIBC [K02810; EC 2.7.1.211]
* NP439_03300: PTS transporter subunit EIIC [K02810; EC 2.7.1.211]
* NP439_24010: mannose\/fructose\/sorbose PTS transporter subunit IIB [K02813; EC 2.7.1.206]
* NP439_24005: PTS mannose/fructose/sorbose transporter subunit IIC [K02814]
* NP439_24000: mannose/fructose/sorbose PTS transporter subunit IID [K02815]
* treP (NP439_02850): PTS system trehalose-specific EIIBC component [K02819; EC 2.7.1.201]
* NP439_20575: PTS sugar transporter subunit IIA [K02821; EC 2.7.1.194]
* NP439_03875: PTS sugar transporter subunit IIB [K02822; EC 2.7.1.194]
* NP439_20570: PTS sugar transporter subunit IIB [K02822; EC 2.7.1.194]
* NP439_03870: PTS sugar transporter subunit IIC [K03475]
* NP439_20565: PTS ascorbate transporter subunit IIC [K03475]
* ptsP (NP439_18590): phosphoenolpyruvate--protein phosphotransferase [K08483; EC 2.7.3.9]
* NP439_23215: PTS sugar transporter subunit IIA [K17464; EC 2.7.1.203]
* NP439_23220: PTS sugar transporter subunit IIB [K17465; EC 2.7.1.203]
* NP439_23225: PTS sugar transporter subunit IIC [K17466]
* NP439_23230: PTS system mannose/fructose/sorbose family transporter subunit IID [K17467]
* NP439_07320: PTS sugar transporter subunit IIA [K20112; EC 2.7.1.204]
* NP439_07325: PTS sugar transporter subunit IIB [K20113; EC 2.7.1.204]
* NP439_07330: PTS glucitol transporter subunit IIA [K20114]
